Coenzyme metabolism > coenzyme A biosynthesis > pantothenate kinase
Fragaria vesca, MapMan bin assignment (PLAZA 5.0)

Identifier: 7.4.2
Parent bin: Coenzyme metabolism > coenzyme A biosynthesis

Genes assigned to this bin (2):
- FvH4_4g34240
- FvH4_5g05350
